# Cell cycle organisation > DNA replication > preinitiation > MCM replicative DNA helicase complex > associated component BICE1

Organism: Ceratophyllum demersum
Source: MapMan bin assignment (PLAZA 5.0)

Genes assigned to this bin (1):
- CDE02G1350

Identifier: 13.2.1.2.8
Parent bin: Cell cycle organisation > DNA replication > preinitiation > MCM replicative DNA helicase complex
